# PPIL2
Organism: Homo sapiens
Evidence: text mining, prediction, high-throughput screens or automatic expansion of pathway diagrams; not curated as such by hand
Identifier: Q13356
Protein name: RING-type E3 ubiquitin-protein ligase PPIL2

Text-mined or predicted regulation:
1. Transcription factors without a cited paper, each regulates transcription of PPIL2: ATF3, BCL3, BCLAF1, BDP1, BRF1, BRF2, CCNT2, CTCFL, ELF1, EP300, FOSL1, GABPA, GATA2, GTF2B, GTF2F1, HDAC2, HMGN3, JUN, JUND, MAFK, MAX, MXI1, MYC, NELFE, NFE2, NR2C2, RAD21, SIN3A, SIRT6, SIX5, SMARCA4, SMARCB1, SMC3, SP1, SPI1, SRF, STAT1, TAF1, TRIM28, USF2, XRCC4, ZBTB33, ZBTB7A, ZNF274 [ENCODE-proximal]; CEBPA, CTCF, EGR1, FOS, HNF4A, PRDM14 [PAZAR, DoRothEA confidence D]; E2F4, ETS1 [ENCODE-proximal, PAZAR, DoRothEA confidence D]; E2F6, KLF1, MYNN, NEUROD1, NR2F1, NR4A1, TFDP1, THAP1, ZBED1, ZKSCAN1 [ReMap, DoRothEA confidence D]; SETDB1 [ENCODE-proximal, ReMap, DoRothEA confidence D]; TFAP2C [HOCOMOCO, JASPAR, PAZAR, DoRothEA confidence C]; ZNF263 [ENCODE-proximal, PAZAR, ReMap, DoRothEA confidence B]